Pathway: Arginine biosynthesis - Actinoalloteichus hoggarensis
KEGG pathway ahg00220
Organism: Actinoalloteichus hoggarensis (Prokaryotes > Bacteria > Actinomycetota > Actinoalloteichus)
The steps and any description are KEGG's general ones. This genome's genes are matched to them by orthology.
Class: Metabolism > Amino acid metabolism

## Ornithine-ammonia cycle (module M00978, complete in this genome)
1. Ammonia => L-Glutamine. ATP + L-Glutamate + Ammonia <=> ADP + Orthophosphate + L-Glutamine (R00253, EC 6.3.1.2). Catalysed by glutamine synthetase: glnA1 (AHOG_23045), glnA2 (AHOG_23090).
2. L-Glutamine => Carbamoyl phosphate. 2 ATP + L-Glutamine + HCO3- + H2O <=> 2 ADP + Orthophosphate + L-Glutamate + Carbamoyl phosphate (R00575, EC 6.3.5.5). Catalysed by carbamoyl-phosphate synthase large subunit: carB2 (AHOG_11510); carbamoyl-phosphate synthase small subunit: carA2 (AHOG_11505).
3. Carbamoyl phosphate => L-Citrulline. Carbamoyl phosphate + L-Ornithine <=> Orthophosphate + L-Citrulline (R01398, EC 2.1.3.3). Catalysed by ornithine carbamoyltransferase: argF (AHOG_19070).
4. L-Citrulline => N-(L-Arginino)succinate. ATP + L-Citrulline + L-Aspartate <=> AMP + Diphosphate + N-(L-Arginino)succinate (R01954, EC 6.3.4.5). Catalysed by argininosuccinate synthase: argG (AHOG_15005).
5. N-(L-Arginino)succinate => L-Arginine. N-(L-Arginino)succinate <=> Fumarate + L-Arginine (R01086, EC 4.3.2.1). Catalysed by argininosuccinate lyase: argH (AHOG_19060).
6. L-Arginine => CO2 + Ammonia. L-Arginine + 2 H2O <=> L-Ornithine + CO2 + 2 Ammonia (R13308, EC 3.5.3.27). Catalysed by arginine dihydrolase: AHOG_02610.

## Ornithine biosynthesis, glutamate => ornithine (module M00028, complete in this genome)
1. L-Glutamate => N-Acetyl-L-glutamate. Acetyl-CoA + L-Glutamate <=> CoA + N-Acetyl-L-glutamate (R00259, EC 2.3.1.1). Catalysed by amino-acid N-acetyltransferase: argA (AHOG_08895); glutamate N-acetyltransferase / amino-acid N-acetyltransferase: argJ (AHOG_19085); N-acetylglutamate synthase: AHOG_04260.
2. N-Acetyl-L-glutamate => N-Acetyl-L-glutamate 5-phosphate. ATP + N-Acetyl-L-glutamate <=> ADP + N-Acetyl-L-glutamate 5-phosphate (R02649, EC 2.7.2.8). Catalysed by acetylglutamate kinase: argB (AHOG_19080).
3. N-Acetyl-L-glutamate 5-phosphate => N-Acetyl-L-glutamate 5-semialdehyde. N-Acetyl-L-glutamate 5-semialdehyde + Orthophosphate + NADP+ <=> N-Acetyl-L-glutamate 5-phosphate + NADPH + H+ (R03443, EC 1.2.1.38). Catalysed by N-acetyl-gamma-glutamyl-phosphate reductase: argC (AHOG_19090).
4. N-Acetyl-L-glutamate 5-semialdehyde => N-Acetylornithine. N-Acetylornithine + 2-Oxoglutarate <=> N-Acetyl-L-glutamate 5-semialdehyde + L-Glutamate (R02283, EC 2.6.1.11). Catalysed by acetylornithine/N-succinyldiaminopimelate aminotransferase: argD (AHOG_19075).
5. N-Acetylornithine <=> L-Ornithine. N-Acetylornithine + L-Glutamate <=> L-Ornithine + N-Acetyl-L-glutamate (R02282, EC 2.3.1.35). Catalysed by glutamate N-acetyltransferase / amino-acid N-acetyltransferase: argJ.

## Further reactions
L-Arginine => L-Ornithine + Urea. L-Arginine + H2O <=> L-Ornithine + Urea (R00551, EC 3.5.3.1). Catalysed by arginase: rocF (AHOG_15365).
L-Glutamate <=> Ammonia. L-Glutamate + NAD+ + H2O <=> 2-Oxoglutarate + Ammonia + NADH + H+ (R00243, EC 1.4.1.2, 1.4.1.3). Catalysed by glutamate dehydrogenase (NAD(P)+): gluD (AHOG_06635); glutamate dehydrogenase: gdh (AHOG_07365).
L-Glutamate <=> Ammonia. L-Glutamate + NADP+ + H2O <=> 2-Oxoglutarate + Ammonia + NADPH + H+ (R00248, EC 1.4.1.3). Catalysed by glutamate dehydrogenase (NAD(P)+): gluD.
L-Arginine <=> L-Citrulline. L-Arginine + H2O <=> L-Citrulline + Ammonia (R00552, EC 3.5.3.6). Catalysed by arginine deiminase: arcA (AHOG_00495).
L-Arginine <=> L-Citrulline. 2 L-Arginine + 3 Reduced flavodoxin + 4 Oxygen <=> 2 L-Citrulline + 2 Nitric oxide + 3 Oxidized flavodoxin + 4 H2O (R11711, EC 1.14.14.47). Catalysed by nitric-oxide synthase, bacterial: nos2 (AHOG_27320), nos1 (AHOG_18745).
L-Glutamine => Ammonia. L-Glutamine + H2O <=> L-Glutamate + Ammonia (R00256, EC 3.5.1.2, 6.3.5.5). Catalysed by carbamoyl-phosphate synthase large subunit: carB2; carbamoyl-phosphate synthase small subunit: carA2; phosphoribosylformylglycinamidine synthase subunit PurQ / glutaminase: purQ (AHOG_27030).
2-Oxoglutarate => L-Glutamate. L-Aspartate + 2-Oxoglutarate <=> Oxaloacetate + L-Glutamate (R00355, EC 2.6.1.1). Catalysed by aspartate aminotransferase: AHOG_02735.

## Modules complete in this genome
Ornithine biosynthesis, glutamate => ornithine (M00028)
Arginine biosynthesis, ornithine => arginine (M00844)
Ornithine-ammonia cycle (M00978)
